Organism: Bacteroides oleiciplenus YIT 12058. Proteins placed by automatic annotation (unreviewed entries).

Sub-pathway: FMN from riboflavin (ATP route)
Step 1 of 1: riboflavin kinase (EC 2.7.1.26); FAD synthase (EC 2.7.7.2). Genes: HMPREF9447_05137 (K9DT91)
  riboflavin + ATP = FMN + ADP + H(+) [RHEA:14357]
  FMN + ATP + H(+) = FAD + diphosphate [RHEA:17237]

Pathway: FMN biosynthesis (cofactor biosynthesis) in Bacteroides oleiciplenus YIT 12058.
